Organism: Homo sapiens
Evidence: text mining, prediction, high-throughput screens or automatic expansion of pathway diagrams; not curated as such by hand

Text-mined or predicted regulation:
Transcription factors without a cited paper, each regulates transcription of [this gene product]: ATF3, MAX, USF1, USF2 [ENCODE-proximal]; CTCF, E2F4, EGR1, ETS1, FOXA1, FOXP1, HNF4A, TFAP2C, VDR [PAZAR, DoRothEA confidence D]; CXXC4, ZBTB33 [ReMap, DoRothEA confidence D]; E2F1 [ENCODE-proximal, ReMap, DoRothEA confidence D]; SIX5 [ARACNe-GTEx, ENCODE-proximal, ReMap, DoRothEA confidence C]; THAP11 [ARACNe-GTEx, ReMap, DoRothEA confidence C]

Target: BOLA1
Identifier: Q9Y3E2
Protein name: BolA-like protein 1